phaeogem Chrysoparadoxa australica: formate assimilation into 5,10-methylenetetrahydrofolate
Organism: Chrysoparadoxa australica
3 reactions and 10 genes.

1. Formate:tetrahydrofolate ligase (ADP-forming) (FORMATETHFLIG-RXN)
   a tetrahydrofolate + ATP + formate => an N10-formyltetrahydrofolate + ADP + phosphate  (cytosol)
   Genes: (C_australica_Contig_1579_1_2) or (C_australica_Contig_5236_1_1 and C_australica_Contig_3784_1_1) or (C_australica_Contig_1021_6_1) or (C_australica_Contig_376_13_2) or (C_australica_Contig_1021_7_1 and C_australica_Contig_1021_6_1) or (C_australica_Contig_3784_1_1) or (C_australica_Contig_1021_7_1)

2. 5,10-Methenyltetrahydrofolate 5-hydrolase(decyclizing) (METHENYLTHFCYCLOHYDRO-RXN)
   a 5,10-methenyltetrahydrofolate + H2O <=> an N10-formyltetrahydrofolate + H+  (cytosol)
   Genes: (C_australica_Contig_1579_1_2) or (C_australica_Contig_1211_1_1) or (C_australica_Contig_5236_1_1 and C_australica_Contig_3784_1_1) or (C_australica_Contig_1021_6_1) or (C_australica_Contig_8887_2_1) or (C_australica_Contig_1021_7_1) or (C_australica_Contig_376_13_2) or (C_australica_Contig_1021_7_1 and C_australica_Contig_1021_6_1) or (C_australica_Contig_658_1_1) or (C_australica_Contig_3922_1_1)

3. 5,10-methylenetetrahydrofolate:NADP+ oxidoreductase (METHYLENETHFDEHYDROG-NADP-RXN)
   a 5,10-methylenetetrahydrofolate + NADP+ <=> a 5,10-methenyltetrahydrofolate + NADPH  (cytosol)
   Genes: (C_australica_Contig_1579_1_2) or (C_australica_Contig_1211_1_1) or (C_australica_Contig_5236_1_1 and C_australica_Contig_3784_1_1) or (C_australica_Contig_1021_6_1) or (C_australica_Contig_8887_2_1) or (C_australica_Contig_1021_7_1) or (C_australica_Contig_658_1_1) or (C_australica_Contig_376_13_2) or (C_australica_Contig_1021_7_1 and C_australica_Contig_1021_6_1) or (C_australica_Contig_3922_1_1)